One subsystem of Gut microbiome atlas model msp_0793, a genome-scale metabolic model of unclassified Clostridiales Family XIII. Incertae Sedis (metagenomic species pangenome msp_0793): 8 reactions.
The model file names no subsystems; reactions are grouped by the subsystem or pathway that their identifiers have in BiGG, VMH, KEGG or MetaCyc, so a group may be only a fragment of its pathway.

reaction | equation | compartment | EC | gene rule | PMID
Sucrose:orthophosphate alpha-D-glucosyltransferase | Phosphate + H+ + Sucrose ⇌ D-Fructose + Glucose-1-phosphate | cytosol | 2.4.1.7 | - | -
ATP:alpha-D-glucose-1-phosphate adenyltransferase | ATP + Glucose-1-phosphate ⇌ PPi + ADPglucose | cytosol | 2.7.7.27 | - | -
1,4-alpha-D-Glucan:orthophosphate alpha-D-glucosyltransferase | Phosphate + H+ + Starch ⇌ Glucose-1-phosphate + Amylose | cytosol | 2.4.1.1 | - | -
UDP-D-glucuronate carboxy-lyase | H+ + UDPglucuronate ⇌ CO2 + UDP-xylose | cytosol | 4.1.1.35 | - | -
Protein-N(pai)-phosphohistidine:sugar N(pai)-phosphotransferase | H+ + Maltose + Protein N-pros-phosphohistidine → maltose-6-phosphate + Protein histidine | cytosol | 2.7.1.69 | - | -
Amylomaltase (maltotriose) | Maltose + Amylotriose ⇌ D-Glucose + Maltotetraose | cytosol | 2.4.1.25 | - | -
Amylomaltase (maltotetraose) | Maltose + Maltotetraose ⇌ D-Glucose + Maltopentaose | cytosol | 2.4.1.25 | - | -
Amylomaltase (maltopentaose) | Maltose + Maltopentaose ⇌ D-Glucose + Maltohexaose | cytosol | 2.4.1.25 | - | -

Subsystem: Starch and sucrose metabolism